Organism: Methyloversatilis universalis FAM5. Proteins placed by automatic annotation (unreviewed entries).

Member: glycerol-3-phosphate dehydrogenase [NAD(P)(+)] (EC 1.1.1.94); glycerol-3-phosphate dehydrogenase (NAD(+)) (EC 1.1.1.8). Genes: gpsA (METUNv1_02923, F5RF46)
  sn-glycerol 3-phosphate + NAD(+) = dihydroxyacetone phosphate + NADH + H(+) [RHEA:11092]
  sn-glycerol 3-phosphate + NADP(+) = dihydroxyacetone phosphate + NADPH + H(+) [RHEA:11096]

Pathway: glycerophospholipid metabolism (membrane lipid metabolism) in Methyloversatilis universalis FAM5.
